One subsystem of EMBL GEMs Nitritalea halalkaliphila LW7, a genome-scale metabolic model of Nitritalea halalkaliphila LW7: 120 reactions and 24 genes.
The model file names no subsystems; reactions are grouped by the subsystem or pathway that their identifiers have in BiGG, VMH, KEGG or MetaCyc, so a group may be only a fragment of its pathway.

- Acetoacetyl-ACP + H+ + NADPH <-> (3R)-3-Hydroxyacyl-[acyl-carrier protein] + NADP+ in the cytosol. 3-oxoacyl-[acyl-carrier-protein] reductase (n-C4:0) (EC 1.1.1.100), encoded by WP_009053676.1 or WP_009054917.1 or WP_040670720.1.
- (3R)-3-Hydroxyacyl-[acyl-carrier protein] -> But-2-enoyl-[acyl-carrier protein] + H2O in the cytosol. 3-hydroxyacyl-[acyl-carrier-protein] dehydratase (n-C4:0) (EC 4.2.1.58), no gene assigned.
- But-2-enoyl-[acyl-carrier protein] + H+ + NADH -> Butyryl-ACP (n-C4:0ACP) + NAD+ in the cytosol. Enoyl-[acyl-carrier-protein] reductase (NADH) (n-C4:0) (EC 2.3.1.-), encoded by WP_009055433.1.
- Butyryl-ACP (n-C4:0ACP) + H+ + Malonyl-[acyl-carrier protein] -> 3-Oxohexanoyl-[acyl-carrier protein] + Acyl carrier protein + CO2 in the cytosol. 3-oxoacyl-[acyl-carrier-protein] synthase (n-C6:0) (EC 2.3.1.86), encoded by WP_009055229.1 or WP_009056112.1.
- 3-Oxohexanoyl-[acyl-carrier protein] + H+ + NADPH <-> (R)-3-Hydroxyhexanoyl-[acyl-carrier protein] + NADP+ in the cytosol. 3-oxoacyl-[acyl-carrier-protein] reductase (n-C6:0) (EC 2.3.1.86), encoded by WP_009053676.1 or WP_009054917.1 or WP_040670720.1.
- (R)-3-Hydroxyhexanoyl-[acyl-carrier protein] -> H2O + Trans-Hex-2-enoyl-[acyl-carrier protein] in the cytosol. 3-hydroxyacyl-[acyl-carrier-protein] dehydratase (n-C6:0) (EC 4.2.1.59), no gene assigned.
- H+ + NADH + Trans-Hex-2-enoyl-[acyl-carrier protein] -> Hexanoyl-ACP (n-C6:0ACP) + NAD+ in the cytosol. Enoyl-[acyl-carrier-protein] reductase (NADH) (n-C6:0) (EC 2.3.1.-), encoded by WP_009055433.1.
- H+ + Hexanoyl-ACP (n-C6:0ACP) + Malonyl-[acyl-carrier protein] -> 3-Oxooctanoyl-[acyl-carrier protein] + Acyl carrier protein + CO2 in the cytosol. 3-oxoacyl-[acyl-carrier-protein] synthase (n-C8:0) (EC 2.3.1.86), encoded by WP_009055229.1 or WP_009056112.1.
- 3-Oxooctanoyl-[acyl-carrier protein] + H+ + NADPH <-> (R)-3-Hydroxyoctanoyl-[acyl-carrier protein] + NADP+ in the cytosol. 3-oxoacyl-[acyl-carrier-protein] reductase (n-C8:0) (EC 2.3.1.86), encoded by WP_009053676.1 or WP_009054917.1 or WP_040670720.1.
- (R)-3-Hydroxyoctanoyl-[acyl-carrier protein] -> H2O + Trans-Oct-2-enoyl-[acyl-carrier protein] in the cytosol. 3-hydroxyacyl-[acyl-carrier-protein] dehydratase (n-C8:0) (EC 4.2.1.59), no gene assigned.
- H+ + NADH + Trans-Oct-2-enoyl-[acyl-carrier protein] -> NAD+ + Octanoyl-ACP (n-C8:0ACP) in the cytosol. Enoyl-[acyl-carrier-protein] reductase (NADH) (n-C8:0) (EC 2.3.1.-), encoded by WP_009055433.1.
- H+ + Malonyl-[acyl-carrier protein] + Octanoyl-ACP (n-C8:0ACP) -> 3-Oxodecanoyl-[acyl-carrier protein] + Acyl carrier protein + CO2 in the cytosol. 3-oxoacyl-[acyl-carrier-protein] synthase (n-C10:0) (EC 2.3.1.86), encoded by WP_009055229.1 or WP_009056112.1.
- 3-Oxodecanoyl-[acyl-carrier protein] + H+ + NADPH <-> (R)-3-Hydroxydecanoyl-[acyl-carrier protein] + NADP+ in the cytosol. 3-oxoacyl-[acyl-carrier-protein] reductase (n-C10:0) (EC 2.3.1.86), encoded by WP_009053676.1 or WP_009054917.1 or WP_040670720.1.
- (R)-3-Hydroxydecanoyl-[acyl-carrier protein] -> H2O + Trans-Dec-2-enoyl-[acyl-carrier protein] in the cytosol. 3-hydroxyacyl-[acyl-carrier-protein] dehydratase (n-C10:0) (EC 4.2.1.59), no gene assigned.
- H+ + NADH + Trans-Dec-2-enoyl-[acyl-carrier protein] -> Decanoyl-ACP (n-C10:0ACP) + NAD+ in the cytosol. Enoyl-[acyl-carrier-protein] reductase (NADH) (n-C10:0) (EC 2.3.1.-), encoded by WP_009055433.1.
- Decanoyl-ACP (n-C10:0ACP) + H+ + Malonyl-[acyl-carrier protein] -> 3-Oxododecanoyl-[acyl-carrier protein] + Acyl carrier protein + CO2 in the cytosol. 3-oxoacyl-[acyl-carrier-protein] synthase (n-C12:0) (EC 2.3.1.86), encoded by WP_009055229.1 or WP_009056112.1.
- 3-Oxododecanoyl-[acyl-carrier protein] + H+ + NADPH <-> (R)-3-Hydroxydodecanoyl-[acyl-carrier protein] + NADP+ in the cytosol. 3-oxoacyl-[acyl-carrier-protein] reductase (n-C12:0) (EC 2.3.1.86), encoded by WP_009053676.1 or WP_009054917.1 or WP_040670720.1.
- (R)-3-Hydroxydodecanoyl-[acyl-carrier protein] -> H2O + Trans-Dodec-2-enoyl-[acyl-carrier protein] in the cytosol. 3-hydroxyacyl-[acyl-carrier-protein] dehydratase (n-C12:0) (EC 4.2.1.59), no gene assigned.
- H+ + NADH + Trans-Dodec-2-enoyl-[acyl-carrier protein] -> Dodecanoyl-ACP (n-C12:0ACP) + NAD+ in the cytosol. Enoyl-[acyl-carrier-protein] reductase (NADH) (n-C12:0) (EC 2.3.1.-), encoded by WP_009055433.1.
- Dodecanoyl-ACP (n-C12:0ACP) + H+ + Malonyl-[acyl-carrier protein] -> 3-Oxotetradecanoyl-[acyl-carrier protein] + Acyl carrier protein + CO2 in the cytosol. 3-oxoacyl-[acyl-carrier-protein] synthase (n-C14:0) (EC 2.3.1.86), encoded by WP_009055229.1 or WP_009056112.1.
- 3-Oxotetradecanoyl-[acyl-carrier protein] + H+ + NADPH <-> (R)-3-Hydroxytetradecanoyl-[acyl-carrier protein] + NADP+ in the cytosol. 3-oxoacyl-[acyl-carrier-protein] reductase (n-C14:0) (EC 2.3.1.86), encoded by WP_009053676.1 or WP_009054917.1 or WP_040670720.1.
- (R)-3-Hydroxytetradecanoyl-[acyl-carrier protein] -> H2O + Trans-Tetradec-2-enoyl-[acyl-carrier protein] in the cytosol. 3-hydroxyacyl-[acyl-carrier-protein] dehydratase (n-C14:0) (EC 4.2.1.59), no gene assigned.
- H+ + NADH + Trans-Tetradec-2-enoyl-[acyl-carrier protein] -> Myristoyl-ACP (n-C14:0ACP) + NAD+ in the cytosol. Enoyl-[acyl-carrier-protein] reductase (NADH) (n-C14:0) (EC 2.3.1.-), encoded by WP_009055433.1.
- H+ + Malonyl-[acyl-carrier protein] + Myristoyl-ACP (n-C14:0ACP) -> 3-Oxohexadecanoyl-[acyl-carrier protein] + Acyl carrier protein + CO2 in the cytosol. 3-oxoacyl-[acyl-carrier-protein] synthase (n-C16:0) (EC 2.3.1.86), encoded by WP_009055229.1 or WP_009056112.1.
- 3-Oxohexadecanoyl-[acyl-carrier protein] + H+ + NADPH <-> R-3-hydroxypalmitoyl-[acyl-carrier protein] + NADP+ in the cytosol. 3-oxoacyl-[acyl-carrier-protein] reductase (n-C16:0) (EC 2.3.1.86), encoded by WP_009053676.1 or WP_009054917.1 or WP_040670720.1.
- R-3-hydroxypalmitoyl-[acyl-carrier protein] -> H2O + Trans-Hexadec-2-enoyl-[acyl-carrier protein] in the cytosol. 3-hydroxyacyl-[acyl-carrier-protein] dehydratase (n-C16:0) (EC 4.2.1.59), no gene assigned.
- H+ + NADH + Trans-Hexadec-2-enoyl-[acyl-carrier protein] -> NAD+ + Palmitoyl-ACP (n-C16:0ACP) in the cytosol. Enoyl-[acyl-carrier-protein] reductase (NADH) (n-C16:0) (EC 1.3.1.9), encoded by WP_009055433.1.
- H+ + Malonyl-[acyl-carrier protein] + Palmitoyl-ACP (n-C16:0ACP) -> 3-Oxooctadecanoyl-[acyl-carrier protein] + Acyl carrier protein + CO2 in the cytosol. 3-oxoacyl-[acyl-carrier-protein] synthase (n-C18:0) (EC 2.3.1.41), encoded by WP_009055229.1 or WP_009056112.1.
- 3-Oxooctadecanoyl-[acyl-carrier protein] + H+ + NADPH <-> (R)-3-Hydroxyoctadecanoyl-[acyl-carrier protein] + NADP+ in the cytosol. 3-oxoacyl-[acyl-carrier-protein] reductase (n-C18:0) (EC 1.1.1.100), encoded by WP_009053676.1 or WP_009054917.1 or WP_040670720.1.
- (R)-3-Hydroxyoctadecanoyl-[acyl-carrier protein] -> H2O + Trans-octadec-2-enoyl-[acyl-carrier protein] in the cytosol. 3-hydroxyacyl-[acyl-carrier-protein] dehydratase (n-C18:0) (EC 4.2.1.61), no gene assigned.
- H+ + NADH + Trans-octadec-2-enoyl-[acyl-carrier protein] -> NAD+ + Octadecanoyl-ACP (n-C18:0ACP) in the cytosol. Enoyl-[acyl-carrier-protein] reductase (NADH) (n-C18:0) (EC 1.3.1.9), encoded by WP_009055433.1.
- H+ + NADPH + Trans-octadec-2-enoyl-[acyl-carrier protein] -> NADP+ + Octadecanoyl-ACP (n-C18:0ACP) in the cytosol. Enoyl-[acyl-carrier-protein] reductase (NADPH) (n-C18:0) (EC 1.3.1.10), encoded by WP_009055433.1.
- Acyl carrier protein + ATP + Tetradecanoate (n-C14:0) -> AMP + Myristoyl-ACP (n-C14:0ACP) + Diphosphate in the cytosol. Acyl-[acyl-carrier-protein] synthetase (n-C14:0) (EC 6.2.1.20), no gene assigned.
- H2O + Myristoyl-ACP (n-C14:0ACP) -> Acyl carrier protein + H+ + Tetradecanoate (n-C14:0) in the cytosol. Fatty-acyl-ACP hydrolase (EC 3.1.2.14), encoded by WP_009055645.1.
- Acyl carrier protein + ATP + Tetradecenoate (n-C14:1) -> AMP + Diphosphate + Cis-tetradec-7-enoyl-[acyl-carrier protein] (n-C14:1) in the cytosol. Acyl-[acyl-carrier-protein] synthetase  (n-C14:1) (EC 6.2.1.20), no gene assigned.
- H+ + Malonyl-[acyl-carrier protein] + Cis-tetradec-7-enoyl-[acyl-carrier protein] (n-C14:1) -> 3-oxo-cis-palm-9-eoyl-[acyl-carrier protein] + Acyl carrier protein + CO2 in the cytosol. 3-oxoacyl-[acyl-carrier-protein] synthase (n-C16:1) (EC 2.3.1.41), encoded by WP_009055229.1 or WP_009056112.1.
- 3-oxo-cis-palm-9-eoyl-[acyl-carrier protein] + H+ + NADPH -> (R)-3-hydroxy-cis-palm-9-eoyl-[acyl-carrier protein] + NADP+ in the cytosol. 3-oxoacyl-[acyl-carrier-protein] reductase (n-C16:1) (EC 1.1.1.100), encoded by WP_009053676.1 or WP_009054917.1 or WP_040670720.1.
- (R)-3-hydroxy-cis-palm-9-eoyl-[acyl-carrier protein] -> H2O + Trans-3-cis-9-palmitoleoyl-[acyl-carrier protein] in the cytosol. 3-hydroxyacyl-[acyl-carrier-protein] dehydratase (n-C16:1) (EC 4.2.1.61), no gene assigned.
- H+ + NADH + Trans-3-cis-9-palmitoleoyl-[acyl-carrier protein] -> Cis-hexadec-9-enoyl-[acyl-carrier protein] (n-C16:1) + NAD+ in the cytosol. Enoyl-[acyl-carrier-protein] reductase (NADH) (n-C16:1) (EC 1.3.1.9), encoded by WP_009055433.1.
- H+ + Cis-hexadec-9-enoyl-[acyl-carrier protein] (n-C16:1) + Malonyl-[acyl-carrier protein] -> 3-oxo-cis-vacc-11-enoyl-[acyl-carrier protein] + Acyl carrier protein + CO2 in the cytosol. 3-oxoacyl-[acyl-carrier-protein] synthase (n-C18:1) (EC 2.3.1.179), encoded by WP_009055229.1 or WP_009056112.1.
- 3-oxo-cis-vacc-11-enoyl-[acyl-carrier protein] + H+ + NADPH -> (R)-3-hydroxy-cis-vacc-11-enoyl-[acyl-carrier protein] + NADP+ in the cytosol. 3-oxoacyl-[acyl-carrier-protein] reductase (n-C18:1) (EC 1.1.1.100), encoded by WP_009053676.1 or WP_009054917.1 or WP_040670720.1.
- (R)-3-hydroxy-cis-vacc-11-enoyl-[acyl-carrier protein] -> H2O + Trans-3-cis-11-vacceoyl-[acyl-carrier protein] in the cytosol. 3-hydroxyacyl-[acyl-carrier-protein] dehydratase (n-C18:1) (EC 4.2.1.61), no gene assigned.
- H+ + NADH + Trans-3-cis-11-vacceoyl-[acyl-carrier protein] -> NAD+ + Cis-octadec-11-enoyl-[acyl-carrier protein] (n-C18:1) in the cytosol. Enoyl-[acyl-carrier-protein] reductase (NADH) (n-C18:1) (EC 1.3.1.9), encoded by WP_009055433.1.
- H+ + NADPH + Trans-3-cis-11-vacceoyl-[acyl-carrier protein] -> NADP+ + Cis-octadec-11-enoyl-[acyl-carrier protein] (n-C18:1) in the cytosol. Enoyl-[acyl-carrier-protein] reductase (NADPH) (n-C18:1) (EC 1.3.1.10), encoded by WP_009055433.1.
- Acyl carrier protein + ATP + Hexadecanoate (n-C16:0) -> AMP + Palmitoyl-ACP (n-C16:0ACP) + Diphosphate in the cytosol. Acyl-[acyl-carrier-protein] synthetase  (n-C16:0) (EC 6.2.1.20), no gene assigned.
- H2O + Palmitoyl-ACP (n-C16:0ACP) -> Acyl carrier protein + H+ + Hexadecanoate (n-C16:0) in the cytosol. Fatty-acyl-ACP hydrolase (EC 3.1.2.14), encoded by WP_009055645.1.
- Acyl carrier protein + ATP + Hexadecenoate (n-C16:1) -> AMP + Cis-hexadec-9-enoyl-[acyl-carrier protein] (n-C16:1) + Diphosphate in the cytosol. Acyl-[acyl-carrier-protein] synthetase  (n-C16:1), no gene assigned.
- H2O + Cis-hexadec-9-enoyl-[acyl-carrier protein] (n-C16:1) -> Acyl carrier protein + H+ + Hexadecenoate (n-C16:1) in the cytosol. Fatty-acyl-ACP hydrolase (EC 3.1.2.14), encoded by WP_009055645.1.
- Acyl carrier protein + ATP + Octadecenoate (n-C18:1) -> AMP + Cis-octadec-11-enoyl-[acyl-carrier protein] (n-C18:1) + Diphosphate in the cytosol. Acyl-[acyl-carrier-protein] synthetase  (n-C18:1), no gene assigned.
- Acyl carrier protein + ATP + Octadecanoate (n-C18:0) -> AMP + Octadecanoyl-ACP (n-C18:0ACP) + Diphosphate in the cytosol. Acyl-[acyl-carrier-protein] synthetase  (n-C18:0) (EC 6.2.1.20), no gene assigned.
- Acyl carrier protein + ATP + Dodecanoate (n-C12:0) -> AMP + Dodecanoyl-ACP (n-C12:0ACP) + Diphosphate in the cytosol. Acyl-[acyl-carrier-protein] synthetase  (n-C12:0) (EC 6.2.1.), no gene assigned.
- Acyl carrier protein + ATP + Decanoate (n-C10:0) -> AMP + Decanoyl-ACP (n-C10:0ACP) + Diphosphate in the cytosol. Acyl-[acyl-carrier-protein] synthetase  (n-C10:0) (EC 6.2.1.20), no gene assigned.
- Acyl carrier protein + ATP + Octanoate (n-C8:0) -> AMP + Octanoyl-ACP (n-C8:0ACP) + Diphosphate in the cytosol. Acyl-[acyl-carrier-protein] synthetase  (n-C8:0) (EC 6.2.1.), no gene assigned.
- H+ + NADPH + Trans-3-cis-9-palmitoleoyl-[acyl-carrier protein] -> Cis-hexadec-9-enoyl-[acyl-carrier protein] (n-C16:1) + NADP+ in the cytosol. Enoyl-[acyl-carrier-protein] reductase (NADPH) (n-C16:1) (EC 1.3.1.10), encoded by WP_009055433.1.
- H+ + NADPH + Trans-Hexadec-2-enoyl-[acyl-carrier protein] -> NADP+ + Palmitoyl-ACP (n-C16:0ACP) in the cytosol. Enoyl-[acyl-carrier-protein] reductase (NADPH) (n-C16:0) (EC 1.3.1.10), encoded by WP_009055433.1.
- H+ + NADPH + Trans-Tetradec-2-enoyl-[acyl-carrier protein] -> Myristoyl-ACP (n-C14:0ACP) + NADP+ in the cytosol. Enoyl-[acyl-carrier-protein] reductase (NADPH) (n-C14:0) (EC 2.3.1.86), encoded by WP_009055433.1.
- H+ + NADPH + Trans-Dodec-2-enoyl-[acyl-carrier protein] -> Dodecanoyl-ACP (n-C12:0ACP) + NADP+ in the cytosol. Enoyl-[acyl-carrier-protein] reductase (NADPH) (n-C12:0) (EC 2.3.1.86), encoded by WP_009055433.1.
- H+ + NADPH + Trans-Dec-2-enoyl-[acyl-carrier protein] -> Decanoyl-ACP (n-C10:0ACP) + NADP+ in the cytosol. Enoyl-[acyl-carrier-protein] reductase (NADPH) (n-C10:0) (EC 2.3.1.86), encoded by WP_009055433.1.
- Trans-Dec-2-enoyl-[acyl-carrier protein] <-> Cis-dec-3-enoyl-[acyl-carrier protein] (n-C10:1) in the cytosol. Trans-2-decenoyl-ACP isomerase, no gene assigned.
- Cis-dec-3-enoyl-[acyl-carrier protein] (n-C10:1) + H+ + Malonyl-[acyl-carrier protein] -> 3-oxo-cis-dodec-5-enoyl-[acyl-carrier protein] + Acyl carrier protein + CO2 in the cytosol. 3-oxoacyl-[acyl-carrier-protein] synthase (n-C12:1) (EC 2.3.1.41), encoded by WP_009055229.1 or WP_009056112.1.
- 3-oxo-cis-dodec-5-enoyl-[acyl-carrier protein] + H+ + NADPH -> (R)-3-hydroxy-cis-dodec-5-enoyl-[acyl-carrier protein] + NADP+ in the cytosol. 3-oxoacyl-[acyl-carrier-protein] reductase (n-C12:1) (EC 1.1.1.100), encoded by WP_009053676.1 or WP_009054917.1 or WP_040670720.1.
- (R)-3-hydroxy-cis-dodec-5-enoyl-[acyl-carrier protein] -> H2O + Trans-3-cis-5-dodecenoyl-[acyl-carrier protein] in the cytosol. 3-hydroxyacyl-[acyl-carrier-protein] dehydratase (n-C12:1) (EC 4.2.1.61), no gene assigned.
- H+ + NADH + Trans-3-cis-5-dodecenoyl-[acyl-carrier protein] -> Cis-dodec-5-enoyl-[acyl-carrier protein] (n-C12:1) + NAD+ in the cytosol. Enoyl-[acyl-carrier-protein] reductase (NADH) (n-C12:1) (EC 1.3.1.9), encoded by WP_009055433.1.
- Cis-dodec-5-enoyl-[acyl-carrier protein] (n-C12:1) + H+ + Malonyl-[acyl-carrier protein] -> 3-oxo-cis-myristol-7-eoyl-[acyl-carrier protein] + Acyl carrier protein + CO2 in the cytosol. 3-oxoacyl-[acyl-carrier-protein] synthase (n-C14:1) (EC 2.3.1.41), encoded by WP_009055229.1 or WP_009056112.1.
- 3-oxo-cis-myristol-7-eoyl-[acyl-carrier protein] + H+ + NADPH -> (R)-3-hydroxy-cis-myristol-7-eoyl-[acyl-carrier protein] + NADP+ in the cytosol. 3-oxoacyl-[acyl-carrier-protein] reductase (n-C14:1) (EC 1.1.1.100), encoded by WP_009053676.1 or WP_009054917.1 or WP_040670720.1.
- (R)-3-hydroxy-cis-myristol-7-eoyl-[acyl-carrier protein] -> H2O + Trans-3-cis-7-myristoleoyl-[acyl-carrier protein] in the cytosol. 3-hydroxyacyl-[acyl-carrier-protein] dehydratase (n-C14:1) (EC 4.2.1.61), no gene assigned.
- H+ + NADH + Trans-3-cis-7-myristoleoyl-[acyl-carrier protein] -> NAD+ + Cis-tetradec-7-enoyl-[acyl-carrier protein] (n-C14:1) in the cytosol. Enoyl-[acyl-carrier-protein] reductase (NADH) (n-C14:1) (EC 1.3.1.9), encoded by WP_009055433.1.
- H+ + NADPH + Trans-3-cis-7-myristoleoyl-[acyl-carrier protein] -> NADP+ + Cis-tetradec-7-enoyl-[acyl-carrier protein] (n-C14:1) in the cytosol. Enoyl-[acyl-carrier-protein] reductase (NADPH) (n-C14:1) (EC 1.3.1.10), encoded by WP_009055433.1.
- H+ + NADPH + Trans-3-cis-5-dodecenoyl-[acyl-carrier protein] -> Cis-dodec-5-enoyl-[acyl-carrier protein] (n-C12:1) + NADP+ in the cytosol. Enoyl-[acyl-carrier-protein] reductase (NADPH) (n-C12:1) (EC 1.3.1.10), encoded by WP_009055433.1.
- H+ + NADPH + Trans-Oct-2-enoyl-[acyl-carrier protein] -> NADP+ + Octanoyl-ACP (n-C8:0ACP) in the cytosol. Enoyl-[acyl-carrier-protein] reductase (NADPH) (n-C8:0) (EC 2.3.1.86), encoded by WP_009055433.1.
- H+ + NADPH + Trans-Hex-2-enoyl-[acyl-carrier protein] -> Hexanoyl-ACP (n-C6:0ACP) + NADP+ in the cytosol. Enoyl-[acyl-carrier-protein] reductase (NADPH) (n-C6:0) (EC 2.3.1.86), encoded by WP_009055433.1.
- But-2-enoyl-[acyl-carrier protein] + H+ + NADPH -> Butyryl-ACP (n-C4:0ACP) + NADP+ in the cytosol. Enoyl-[acyl-carrier-protein] reductase (NADPH) (n-C4:0) (EC 2.3.1.86), encoded by WP_009055433.1.
- 2 D-Alanine + ATP <-> ADP + D-Alanyl-D-alanine + H+ + Phosphate in the cytosol. D-alanine-D-alanine ligase (reversible) (EC 6.3.2.4), encoded by WP_009053309.1.
- D-Alanyl-D-alanine + ATP + UDP-N-acetylmuramoyl-L-alanyl-D-gamma-glutamyl-meso-2,6-diaminopimelate -> ADP + H+ + Phosphate + UDP-N-acetylmuramoyl-L-alanyl-D-glutamyl-meso-2,6-diaminopimeloyl-D-alanyl-D-alanine in the cytosol. UDP-N-acetylmuramoyl-L-alanyl-D-glutamyl-meso-2,6-diaminopimeloyl-D-alanyl-D-alanine synthetase (EC 6.3.2.10), encoded by WP_009056248.1.
- Undecaprenyl phosphate + UDP-N-acetylmuramoyl-L-alanyl-D-glutamyl-meso-2,6-diaminopimeloyl-D-alanyl-D-alanine -> Undecaprenyl-diphospho-N-acetylmuramoyl-L-alanyl-D-glutamyl-meso-2,6-diaminopimeloyl-D-alanyl-D-alanine + UMP in the cytosol. Phospho-N-acetylmuramoyl-pentapeptide-transferase (meso-2,6-diaminopimelate) (EC 2.7.8.13), encoded by WP_083836507.1.
- UDP-N-acetyl-D-glucosamine + Undecaprenyl-diphospho-N-acetylmuramoyl-L-alanyl-D-glutamyl-meso-2,6-diaminopimeloyl-D-alanyl-D-alanine -> H+ + Undecaprenyl-diphospho-N-acetylmuramoyl-(N-acetylglucosamine)-L-ala-D-glu-meso-2,6-diaminopimeloyl-D-ala-D-ala + UDP in the cytosol. UDP-N-acetylglucosamine-N-acetylmuramyl-(pentapeptide)pyrophosphoryl-undecaprenol N-acetylglucosamine transferase (EC 2.4.1.227), no gene assigned.
- ATP [cytosol] + CoA [cytosol] + Decanoate (n-C10:0) [periplasm] + H+ [periplasm] -> AMP [cytosol] + Decanoyl-CoA (n-C10:0CoA) [cytosol] + H+ [cytosol] + Diphosphate [cytosol]. Fatty-acid-CoA ligase (decanoate transport via vectoral Co-A coupling), encoded by WP_009055171.1.
- Decanoyl-CoA (n-C10:0CoA) + H2O -> CoA + Decanoate (n-C10:0) + H+ in the cytosol. Fatty-acid-CoA thioesterase (decanoate) (EC 3.1.2.2), no gene assigned.
- ATP [cytosol] + CoA [cytosol] + Dodecanoate (n-C12:0) [periplasm] + H+ [periplasm] -> AMP [cytosol] + Dodecanoyl-CoA (n-C12:0CoA) [cytosol] + H+ [cytosol] + Diphosphate [cytosol]. Fatty-acid-CoA ligase (dodecanoate transport via vectoral Co-A coupling), encoded by WP_009055171.1.
- Dodecanoyl-CoA (n-C12:0CoA) + H2O -> CoA + Dodecanoate (n-C12:0) + H+ in the cytosol. Fatty-acid-CoA thioesterase (dodecanoate) (EC 3.1.2.2), no gene assigned.
- ATP [cytosol] + CoA [cytosol] + H+ [periplasm] + Tetradecanoate (n-C14:0) [periplasm] -> AMP [cytosol] + H+ [cytosol] + Diphosphate [cytosol] + Tetradecanoyl-CoA (n-C14:0CoA) [cytosol]. Fatty-acid-CoA ligase (tetradecanoate transport via vectoral Co-A coupling), encoded by WP_009055171.1.
- H2O + Tetradecanoyl-CoA (n-C14:0CoA) -> CoA + H+ + Tetradecanoate (n-C14:0) in the cytosol. Fatty-acid-CoA thioesterase (tetradecanoate) (EC 3.1.2.2), no gene assigned.
- ATP [cytosol] + CoA [cytosol] + H+ [periplasm] + Tetradecenoate (n-C14:1) [periplasm] -> AMP [cytosol] + H+ [cytosol] + Diphosphate [cytosol] + Tetradecenoyl-CoA (n-C14:1CoA) [cytosol]. Fatty-acid-CoA ligase (tetradecenoate transport via vectoral Co-A coupling), encoded by WP_009055171.1.
- H2O + Tetradecenoyl-CoA (n-C14:1CoA) -> CoA + H+ + Tetradecenoate (n-C14:1) in the cytosol. Fatty-acid-CoA thioesterase (tetradecenoate), no gene assigned.
- ATP [cytosol] + CoA [cytosol] + H+ [periplasm] + Hexadecanoate (n-C16:0) [periplasm] -> AMP [cytosol] + H+ [cytosol] + Palmitoyl-CoA (n-C16:0CoA) [cytosol] + Diphosphate [cytosol]. Fatty-acid-CoA ligase (hexadecanoate transport via vectoral Co-A coupling), encoded by WP_009055171.1.
- ATP [cytosol] + CoA [cytosol] + H+ [periplasm] + Hexadecenoate (n-C16:1) [periplasm] -> AMP [cytosol] + H+ [cytosol] + Hexadecenoyl-CoA (n-C16:1CoA) [cytosol] + Diphosphate [cytosol]. Fatty-acid-CoA ligase (hexadecenoate transport via vectoral Co-A coupling), encoded by WP_009055171.1.
- H2O + Hexadecenoyl-CoA (n-C16:1CoA) -> CoA + H+ + Hexadecenoate (n-C16:1) in the cytosol. Fatty-acid-CoA thioesterase (hexadecenoate), no gene assigned.
- ATP [cytosol] + CoA [cytosol] + H+ [periplasm] + Octadecanoate (n-C18:0) [periplasm] -> AMP [cytosol] + H+ [cytosol] + Diphosphate [cytosol] + Stearoyl-CoA (n-C18:0CoA) [cytosol]. Fatty-acid-CoA ligase (octadecanoate transport via vectoral Co-A coupling), encoded by WP_009055171.1.
- H2O + Stearoyl-CoA (n-C18:0CoA) -> CoA + H+ + Octadecanoate (n-C18:0) in the cytosol. Fatty-acid-CoA thioesterase (octadecanoate) (EC 3.1.2.2), no gene assigned.
- ATP [cytosol] + CoA [cytosol] + H+ [periplasm] + Octadecenoate (n-C18:1) [periplasm] -> AMP [cytosol] + H+ [cytosol] + Octadecenoyl-CoA (n-C18:1CoA) [cytosol] + Diphosphate [cytosol]. Fatty-acid-CoA ligase (octadecenoate transport via vectoral Co-A coupling), encoded by WP_009055171.1.
- H2O + Octadecenoyl-CoA (n-C18:1CoA) -> CoA + H+ + Octadecenoate (n-C18:1) in the cytosol. Fatty-acid-CoA thioesterase (octadecenoate), no gene assigned.
- ATP [cytosol] + CoA [cytosol] + H+ [periplasm] + Hexanoate (n-C6:0) [periplasm] -> AMP [cytosol] + H+ [cytosol] + Hexanoyl-CoA (n-C6:0CoA) [cytosol] + Diphosphate [cytosol]. Fatty-acid-CoA ligase (hexanoate transport via vectoral Co-A coupling), encoded by WP_009055171.1.
- H2O + Hexanoyl-CoA (n-C6:0CoA) -> CoA + H+ + Hexanoate (n-C6:0) in the cytosol. Fatty-acid-CoA thioesterase (hexanoate), no gene assigned.
- ATP [cytosol] + CoA [cytosol] + H+ [periplasm] + Octanoate (n-C8:0) [periplasm] -> AMP [cytosol] + H+ [cytosol] + Octanoyl-CoA (n-C8:0CoA) [cytosol] + Diphosphate [cytosol]. Fatty-acid-CoA ligase (octanoate transport via vectoral Co-A coupling), encoded by WP_009055171.1.
- H2O + Octanoyl-CoA (n-C8:0CoA) -> CoA + H+ + Octanoate (n-C8:0) in the cytosol. Fatty-acid-CoA thioesterase (octanoate), no gene assigned.
- Acetyl-CoA + D-Glucosamine 1-phosphate -> N-Acetyl-D-glucosamine 1-phosphate + CoA + H+ in the cytosol. Glucosamine-1-phosphate N-acetyltransferase (EC 2.3.1.157), no gene assigned.
- N-Acetyl-D-glucosamine 1-phosphate + H+ + UTP -> Diphosphate + UDP-N-acetyl-D-glucosamine in the cytosol. UDP-N-acetylglucosamine diphosphorylase (EC 2.7.7.23), no gene assigned.
- Phosphoenolpyruvate + UDP-N-acetyl-D-glucosamine -> Phosphate + UDP-N-acetyl-3-O-(1-carboxyvinyl)-D-glucosamine in the cytosol. UDP-N-acetylglucosamine 1-carboxyvinyltransferase (EC 2.5.1.7), no gene assigned.
- H+ + NADPH + UDP-N-acetyl-3-O-(1-carboxyvinyl)-D-glucosamine -> NADP+ + UDP-N-acetylmuramate in the cytosol. UDP-N-acetylenolpyruvoylglucosamine reductase (EC 1.3.1.98), encoded by WP_009054089.1.
- L-Alanine + ATP + UDP-N-acetylmuramate -> ADP + H+ + Phosphate + UDP-N-acetylmuramoyl-L-alanine in the cytosol. UDP-N-acetylmuramoyl-L-alanine synthetase (EC 6.3.2.8), encoded by WP_009055355.1.
- ATP + D-Glutamate + UDP-N-acetylmuramoyl-L-alanine -> ADP + H+ + Phosphate + UDP-N-acetylmuramoyl-L-alanyl-D-glutamate in the cytosol. UDP-N-acetylmuramoyl-L-alanyl-D-glutamate synthetase (EC 6.3.2.9), encoded by WP_009055349.1.
- Meso-2,6-Diaminoheptanedioate + ATP + UDP-N-acetylmuramoyl-L-alanyl-D-glutamate -> ADP + H+ + Phosphate + UDP-N-acetylmuramoyl-L-alanyl-D-gamma-glutamyl-meso-2,6-diaminopimelate in the cytosol. UDP-N-acetylmuramoyl-L-alanyl-D-glutamyl-meso-2,6-diaminopimelate synthetase (EC 6.3.2.13), encoded by WP_040670580.1.
- CTP + D-Glucose 1-phosphate + H+ <-> Diphosphate + CDP-glucose in the cytosol. Alpha-D-glucose cytidylyltransferase (EC 2.7.7.33), no gene assigned.
- CDP-glucose -> H2O + CDP-4-dehydro-6-deoxy-D-glucose in the cytosol. CDP glucose 4 6 dehydratase (EC 4.2.1.45), no gene assigned.
- H+ + NADH + CDP-4-dehydro-6-deoxy-D-glucose -> H2O + NAD+ + CDP-4-dehydro-3-6-dideoxy-D-glucose in the cytosol. CDP 4 dehydro 6 deoxyglucose reductase, no gene assigned.
- H+ + NADH + CDP-4-dehydro-3-6-dideoxy-D-glucose -> NAD+ + CDP-abequose in the cytosol. CDP abequose synthase, no gene assigned.
- DTTP + D-Glucose 1-phosphate + H+ -> DTDPglucose + Diphosphate in the cytosol. Glucose-1-phosphate thymidylyltransferase (EC 2.7.7.24), no gene assigned.
- DTDPglucose -> DTDP-4-dehydro-6-deoxy-D-glucose + H2O in the cytosol. DTDPglucose 4,6-dehydratase (EC 4.2.1.46), encoded by WP_009055035.1 or WP_009056590.1.
- DTDP-4-dehydro-6-deoxy-D-glucose -> DTDP-4-dehydro-6-deoxy-L-mannose in the cytosol. DTDP-4-dehydrorhamnose 3,5-epimerase (EC 5.1.3.13), encoded by WP_009054447.1.
- DTDP-4-dehydro-6-deoxy-L-mannose + H+ + NADPH -> DTDP-L-rhamnose + NADP+ in the cytosol. DTDP-4-dehydrorhamnose reductase (EC 1.1.1.133), no gene assigned.
- D-Glucose 1-phosphate + H+ + UTP -> Diphosphate + UDPglucose in the cytosol. UTP-glucose-1-phosphate uridylyltransferase (irreversible) (EC 2.7.7.9), no gene assigned.
- H2O + 2 NAD+ + UDPglucose -> 3 H+ + 2 NADH + UDP-D-glucuronate in the cytosol. UDPglucose 6-dehydrogenase (EC 1.1.1.22), encoded by WP_009053614.1.
- D-Fructose 6-phosphate + L-Glutamine -> D-Glucosamine 6-phosphate + L-Glutamate in the cytosol. Glutamine-fructose-6-phosphate transaminase (EC 2.6.1.16), encoded by WP_009054467.1.
- D-Glucosamine 1-phosphate <-> D-Glucosamine 6-phosphate in the cytosol. Phosphoglucosamine mutase (EC 5.4.2.10), no gene assigned.
- D-Glutamate <-> L-Glutamate in the cytosol. Glutamate racemase (EC 5.1.1.3), encoded by WP_009057473.1.
- H2O + 1D-myo-Inositol 1-phosphate -> Myo-Inositol + Phosphate in the cytosol. Myo-inositol 1-phosphatase (EC 3.1.3.25), encoded by WP_009056338.1.
- Acetyl-CoA + Undecaprenyl diphosphate galactose-rhamnose-mannose-abequose -> CoA + Undecaprenyl diphosphate galactose-rhamnose-mannose-abequose-acetyl in the cytosol. O-antigen Acetyl-Transferase, no gene assigned.
- H2O + Undecaprenyl diphosphate -> H+ + Phosphate + Undecaprenyl phosphate in the cytosol. Undecaprenyl-diphosphatase, encoded by WP_009054644.1.
- GDP-D-mannose + H2O -> GMP + 2 H+ + D-Mannose 1-phosphate in the cytosol. GDP-mannose phyrophosphatase (EC 3.6.1.21), no gene assigned.
- GDP + H+ + D-Mannose 1-phosphate -> GDP-D-mannose + Phosphate in the cytosol. Mannose-1-phosphate guanylyltransferase (GDP) (EC 2.7.7.22), encoded by WP_040670243.1.

Genes: WP_009053676.1, WP_009054917.1, WP_040670720.1, WP_009055229.1, WP_009056112.1, WP_009053309.1, WP_009055433.1, WP_009055645.1, WP_009055171.1, WP_009054467.1, WP_009057473.1, WP_040670243.1, WP_009056338.1, WP_083836507.1, WP_009054447.1, WP_009055035.1, WP_009056590.1, WP_040670580.1, WP_009055349.1, WP_009055355.1, WP_009054089.1, WP_009054644.1, WP_009053614.1, WP_009056248.1

Subsystem: Cell Envelope Biosynthesis